7,8-dihydroneopterin triphosphate biosynthesis in Chelatococcus composti

Class: Cofactor biosynthesis. Proteins placed by automatic annotation (unreviewed entries).

Sub-pathway: 7,8-dihydroneopterin triphosphate from GTP
Step 1 of 1: GTP cyclohydrolase I (EC 3.5.4.16). Genes: folE (HNQ73_000162, A0A841K6P4)
  GTP + H2O = 7,8-dihydroneopterin 3'-triphosphate + formate + H(+) [RHEA:17473]
